AGORA2 Dorea longicatena ERR1203969, a genome-scale metabolic model of Dorea longicatena ERR1203969: subsystems with one or two reactions

Fatty acid oxidation
- acyl carrier protein + Acetyl-CoA ⇌ Acetyl-ACP + CoA in the cytosol. Acetyl Coenzyme A Acp Transacylase (EC 2.3.1.38), encoded by ERR1203969.contigs.RAST.CDS.2761 and ERR1203969.contigs.RAST.CDS.2756.
- acyl carrier protein + Malonyl-CoA ⇌ CoA + Malonyl-[acyl-carrier protein] in the cytosol. Malonyl Coenzyme A-Acp Transacylase (EC 2.3.1.85), encoded by ERR1203969.contigs.RAST.CDS.2758.

Glutathione metabolism
- L-cysteinylglycine + H2O → L-cysteine + Glycine in the cytosol. Alanyl Aminopeptidase (Cys-Gly) (EC 3.4.11.1, 3.4.11.2, 3.4.11.23, 3.4.13.-, 3.4.13.18), encoded by (ERR1203969.contigs.RAST.CDS.1416 or ERR1203969.contigs.RAST.CDS.1086) or (ERR1203969.contigs.RAST.CDS.2851 or ERR1203969.contigs.RAST.CDS.561) or (ERR1203969.contigs.RAST.CDS.1990 or ERR1203969.contigs.RAST.CDS.2190).
- L-cysteinylglycine + L-glutamate → Reduced glutathione + H2O in the cytosol. Gamma-glutamyltransferase (EC 2.3.2.2), no gene assigned.

Ascorbate and aldarate metabolism
- L-ascorbate-6-phosphate + H2O → 3-keto-L-gulonate-6-phosphate + H+ in the cytosol. L-ascorbate 6-phosphate lactonase (EC 3.1.1.-), encoded by ERR1203969.contigs.RAST.CDS.2451.

Benzoate degradation
- 2-Carboxy-2,5-dihydro-5-oxofuran-2-acetate + H+ → 5-Oxo-4,5-dihydrofuran-2-acetate + CO2 in the cytosol. 4-carboxymuconolactone decarboxylase (EC 4.1.1.44), encoded by ERR1203969.contigs.RAST.CDS.1610.

Heme synthesis
- Coproporphyrinogen III + 2 H+ + O2 → 2 CO2 + 2 H2O + Protoporphyrinogen IX in the cytosol. Coproporphyrinogen Oxidase (O2 Required) (EC 1.3.3.3), encoded by ERR1203969.contigs.RAST.CDS.1656.

Nucleotide sugar metabolism
- dTTP + D-Glucose 1-phosphate + H+ → dTDP-glucose(2-) + Diphosphate in the cytosol. Glucose-1-Phosphate Thymidylyltransferase (EC 2.7.7.24), encoded by ERR1203969.contigs.RAST.CDS.977.
- dTDP-glucose(2-) → dTDP-4-dehydro-6-deoxy-alpha-D-glucose(2-) + H2O in the cytosol. DTDPglucose 4, 6-Dehydratase (EC 4.2.1.46), encoded by ERR1203969.contigs.RAST.CDS.958 or ERR1203969.contigs.RAST.CDS.978.

Lipopolysaccharide biosynthesis
- phosphate + Sucrose ⇌ D-Fructose + D-Glucose 1-phosphate in the cytosol. Glucosyltransferase IV, reversible (EC 2.4.1.-), encoded by ERR1203969.contigs.RAST.CDS.159 or ERR1203969.contigs.RAST.CDS.158.
- dTDP-4-dehydro-6-deoxy-L-mannose(2-) + H+ + NADPH ⇌ dTDP-L-rhamnose + NADP+ in the cytosol. dTDP-4-dehydrorhamnose reductase, reversible (EC 1.1.1.133), encoded by ERR1203969.contigs.RAST.CDS.1975 or ERR1203969.contigs.RAST.CDS.979.

tRNA Charging
- ATP + L-glutamate + tRNA (Glu) → AMP + L-Glutamyl-tRNA(Glu) + Diphosphate in the cytosol. Glutamyl-tRNA synthetase (EC 6.1.1.17), encoded by ERR1203969.contigs.RAST.CDS.1260.

Tetrahydrobiopterin metabolism
- GTP + H2O → 7,8-dihydroneopterin 3-triphosphate(4-) + Formate + H+ in the cytosol. GTP Cyclohydrolase I (EC 3.5.4.16), encoded by ERR1203969.contigs.RAST.CDS.2900.

Squalene and cholesterol synthesis
- Isopentenyl diphosphate ⇌ Dimethylallyl diphosphate in the cytosol. Isopentenyl-Diphosphate D-Isomerase (EC 5.3.3.2), encoded by ERR1203969.contigs.RAST.CDS.1995.

Oxidative phosphorylation
- H2O + Diphosphate → H+ + 2 phosphate in the cytosol. Inorganic Diphosphatase (EC 3.6.1.1), encoded by ERR1203969.contigs.RAST.CDS.2176.

Others
- NADP+ + Protein dithiol ⇌ H+ + NADPH + Protein disulfide in the cytosol. NADPH protein-disulfide oxidoreductase, encoded by ERR1203969.contigs.RAST.CDS.1579.

Lipoate metabolism
- ATP + Lipoate ⇌ lipoyl-AMP(1-) + Diphosphate in the cytosol. RE1944 (EC 2.3.1.65), encoded by ERR1203969.contigs.RAST.CDS.1537.

Selenoamino acid metabolism
- ATP + H2O + Selenide → AMP + phosphate + Selenophosphate in the cytosol. Selenophosphate Synthase (EC 2.7.9.3), encoded by ERR1203969.contigs.RAST.CDS.1041.

Naphthalene degradation
- Naphthyl-2-methyl-succinic acid + Succinyl-CoA ⇌ Naphthyl-2-methyl-succinyl-CoA + Succinate in the cytosol. Acetyl-CoA:acetoacetyl-CoA transferase, alpha subunit (EC 2.8.3.8) (EC 2.8.3.-), encoded by unknown gene and ERR1203969.contigs.RAST.CDS.2229.

ROS detoxification
- 2 H+ + 2 superoxide → Hydrogen peroxide + O2 in the cytosol. Superoxide Dismutase (EC 1.15.1.1), encoded by ERR1203969.contigs.RAST.CDS.1489.
- Hydrogen peroxide + Reduced thioredoxin → 2 H2O + Oxidized thioredoxin in the cytosol. hydrogen peroxide reductase (thioredoxin) (EC 1.11.1.7), encoded by ERR1203969.contigs.RAST.CDS.1768 or ERR1203969.contigs.RAST.CDS.2258 or ERR1203969.contigs.RAST.CDS.221 or ERR1203969.contigs.RAST.CDS.663.

Sulfur metabolism
- H+ + NADPH + Oxidized thioredoxin ⇌ NADP+ + Reduced thioredoxin in the cytosol. Thioredoxin reductase (EC 1.8.1.9), encoded by ERR1203969.contigs.RAST.CDS.1834 or ERR1203969.contigs.RAST.CDS.222.